A KEGG organism pathway
Organism: Rathayibacter sp. VKM Ac-2759 (Prokaryotes > Bacteria > Actinomycetota > Rathayibacter)
Derived from the reference map by orthology, which does not show that the pathway is active here.
Only part of this genome's gene assignments is listed here.

Reaction sequence 1:
(1) L-Serine <=> O-Acetyl-L-serine. L-Serine + Acetyl-CoA <=> O-Acetyl-L-serine + CoA (R00586, EC 2.3.1.30). Catalysed by serine O-acetyltransferase: cysE (GSU68_03825).
(2) O-Acetyl-L-serine + Hydrogen sulfide => L-Cysteine. O-Acetyl-L-serine + Hydrogen sulfide <=> L-Cysteine + Acetate (R00897, EC 2.5.1.47). Catalysed by cysteine synthase: cysK (GSU68_03820).

Reaction sequence 2 (genes listed for only part of it):
(1) L-Methionine => S-Adenosyl-L-methionine. Reaction R00177.
(2) S-Adenosyl-L-methionine => S-Adenosyl-L-homocysteine. S-Adenosyl-L-methionine + DNA cytosine <=> S-Adenosyl-L-homocysteine + 5-Methylcytosine in DNA (R04858, EC 2.1.1.37). Catalysed by DNA (cytosine-5)-methyltransferase 1: dcm (GSU68_19410).
(3) S-Adenosyl-L-homocysteine => L-Homocysteine. Reaction R00192.
(4) L-Serine + L-Homocysteine => L-Cystathionine. L-Serine + L-Homocysteine <=> L-Cystathionine + H2O (R01290, EC 4.2.1.22). Catalysed by cystathionine beta-synthase: GSU68_04605.

Further reactions:
  5'-Methylthioadenosine => 5-Methylthio-D-ribose. 5'-Methylthioadenosine + H2O <=> Adenine + 5-Methylthio-D-ribose (R01401, EC 3.2.2.9). Catalysed by adenosylhomocysteine nucleosidase: mtnN (GSU68_00230).
  L-Homoserine <=> O-Succinyl-L-homoserine. Succinyl-CoA + L-Homoserine <=> CoA + O-Succinyl-L-homoserine (R01777, EC 2.3.1.46). Catalysed by homoserine O-acetyltransferase/O-succinyltransferase: GSU68_11880.
  S-Adenosyl-L-homocysteine => S-Ribosyl-L-homocysteine. S-Adenosyl-L-homocysteine + H2O <=> S-Ribosyl-L-homocysteine + Adenine (R00194, EC 3.2.2.9). Catalysed by adenosylhomocysteine nucleosidase: mtnN.
  L-Homoserine => O-Acetyl-L-homoserine. Acetyl-CoA + L-Homoserine <=> CoA + O-Acetyl-L-homoserine (R01776, EC 2.3.1.31). Catalysed by homoserine O-acetyltransferase/O-succinyltransferase: GSU68_11880.
  3-Sulfino-L-alanine => 3-Sulfinylpyruvate. 3-Sulfino-L-alanine + 2-Oxoglutarate <=> 3-Sulfinylpyruvate + L-Glutamate (R02619, EC 2.6.1.1). Catalysed by aspartate aminotransferase: GSU68_04255.
  L-Cysteine <=> Mercaptopyruvate. L-Cysteine + 2-Oxoglutarate <=> Mercaptopyruvate + Glutamate (R00896, EC 2.6.1.1). Catalysed by aspartate aminotransferase: GSU68_04255.
  L-Cysteate <=> 3-Sulfopyruvate. L-Cysteate + 2-Oxoglutarate <=> 3-Sulfopyruvate + L-Glutamate (R02433, EC 2.6.1.1). Catalysed by aspartate aminotransferase: GSU68_04255.
  L-Serine => Dehydroalanine. L-Serine <=> Dehydroalanine + H2O (R00590, EC 4.3.1.17). Catalysed by L-serine dehydratase: GSU68_05445.
  O-Phospho-L-serine <=> 3-Phosphonooxypyruvate. O-Phospho-L-serine + 2-Oxoglutarate <=> 3-Phosphonooxypyruvate + L-Glutamate (R04173, EC 2.6.1.52). Catalysed by phosphoserine aminotransferase: GSU68_12890.
  3-Phosphonooxypyruvate <=> 3-Phospho-D-glycerate. 3-Phospho-D-glycerate + NAD+ <=> 3-Phosphonooxypyruvate + NADH + H+ (R01513, EC 1.1.1.95). Catalysed by D-3-phosphoglycerate dehydrogenase / 2-oxoglutarate reductase: GSU68_06195.
  O-Phospho-L-serine => L-Cysteine. O-Phospho-L-serine + Hydrogen sulfide <=> L-Cysteine + Orthophosphate (R07274, EC 2.5.1.47). Catalysed by cysteine synthase: cysK.

This pathway is Cysteine and methionine metabolism - Rathayibacter sp. VKM Ac-2759.
KEGG pathway rath00270
Class: Metabolism > Amino acid metabolism

Modules complete in this genome:
  Cysteine biosynthesis, serine => cysteine (M00021)
